A KEGG organism pathway
Organism: Flaviflexus salsibiostraticola (Prokaryotes > Bacteria > Actinomycetota > Flaviflexus)
Projected from a reference pathway through KEGG orthologs, so not all of it need apply to this organism.

[Reactions]
- Dolichyl phosphate D-mannose + [Protein]-L-serine => (Man)1 (Ser/Thr)1. Dolichyl phosphate D-mannose + [Protein]-L-serine <=> Dolichyl phosphate + G13027 (R07620, EC 2.4.1.109). Catalysed by dolichyl-phosphate-mannose-protein mannosyltransferase: EJO69_10355.

This pathway is Mannose type O-glycan biosynthesis - Flaviflexus salsibiostraticola.
KEGG pathway fsl00515
Class: Metabolism > Glycan biosynthesis and metabolism
